L-histidine biosynthesis in Neoundibacterium piscinae

Class: Amino-acid biosynthesis. Proteins placed by automatic annotation (unreviewed entries).

Sub-pathway: L-histidine from 5-phospho-alpha-D-ribose 1-diphosphate
Step 1 of 9: ATP phosphoribosyltransferase (EC 2.4.2.17). Genes: hisG (EJG51_014695, A0A6M4A6T6)
  1-(5-phospho-beta-D-ribosyl)-ATP + diphosphate = 5-phospho-alpha-D-ribose 1-diphosphate + ATP [RHEA:18473]
Step 2 of 9: phosphoribosyl-ATP diphosphatase (EC 3.6.1.31). Genes: hisE (EJG51_014740, A0A6M4ABN5)
  1-(5-phospho-beta-D-ribosyl)-ATP + H2O = 1-(5-phospho-beta-D-ribosyl)-5'-AMP + diphosphate + H(+) [RHEA:22828]
Step 3 of 9: phosphoribosyl-AMP cyclohydrolase (EC 3.5.4.19); phosphoribosyl-ATP diphosphatase (EC 3.6.1.31). Genes: hisI (EJG51_014735, A0A6M4A823)
  1-(5-phospho-beta-D-ribosyl)-5'-AMP + H2O = 1-(5-phospho-beta-D-ribosyl)-5-[(5-phospho-beta-D-ribosylamino)methylideneamino]imidazole-4-carboxamide [RHEA:20049]
  1-(5-phospho-beta-D-ribosyl)-ATP + H2O = 1-(5-phospho-beta-D-ribosyl)-5'-AMP + diphosphate + H(+) [RHEA:22828]
Step 4 of 9: 1-(5-phosphoribosyl)-5-[(5-phosphoribosylamino)methylideneamino]imidazole-4-carboxamide isomerase (EC 5.3.1.16). Genes: hisA (EJG51_014725, A0A6M4A7J4)
  1-(5-phospho-beta-D-ribosyl)-5-[(5-phospho-beta-D-ribosylamino)methylideneamino]imidazole-4-carboxamide = 5-[(5-phospho-1-deoxy-D-ribulos-1-ylimino)methylamino]-1-(5-phospho-beta-D-ribosyl)imidazole-4-carboxamide [RHEA:15469]
Step 5 of 9: imidazole glycerol-phosphate synthase (EC 4.3.2.10). Genes: hisF (EJG51_014730, A0A6M4AAB5)
  5-[(5-phospho-1-deoxy-D-ribulos-1-ylimino)methylamino]-1-(5-phospho-beta-D-ribosyl)imidazole-4-carboxamide + L-glutamine = D-erythro-1-(imidazol-4-yl)glycerol 3-phosphate + 5-amino-1-(5-phospho-beta-D-ribosyl)imidazole-4-carboxamide + L-glutamate + H(+) [RHEA:24793]
Step 5 of 9: imidazole glycerol-phosphate synthase (EC 4.3.2.10); glutaminase (EC 3.5.1.2). Genes: hisH (EJG51_014720, A0A6M4A8L6)
  5-[(5-phospho-1-deoxy-D-ribulos-1-ylimino)methylamino]-1-(5-phospho-beta-D-ribosyl)imidazole-4-carboxamide + L-glutamine = D-erythro-1-(imidazol-4-yl)glycerol 3-phosphate + 5-amino-1-(5-phospho-beta-D-ribosyl)imidazole-4-carboxamide + L-glutamate + H(+) [RHEA:24793]
  L-glutamine + H2O = L-glutamate + NH4(+) [RHEA:15889]
Step 6 of 9: imidazoleglycerol-phosphate dehydratase (EC 4.2.1.19). Genes: hisB (EJG51_014715, A0A6M4A6E9)
  D-erythro-1-(imidazol-4-yl)glycerol 3-phosphate = 3-(imidazol-4-yl)-2-oxopropyl phosphate + H2O [RHEA:11040]
Step 7 of 9: histidinol-phosphate transaminase (EC 2.6.1.9). Genes: hisC (EJG51_014710, A0A6M4A6U8), hisC (EJG51_015735, A0A6M4A6Z7)
  L-histidinol phosphate + 2-oxoglutarate = 3-(imidazol-4-yl)-2-oxopropyl phosphate + L-glutamate [RHEA:23744]
Step 9 of 9: histidinol dehydrogenase (EC 1.1.1.23). Genes: hisD (EJG51_014700, A0A6M4A6S5)
  L-histidinol + 2 NAD(+) + H2O = L-histidine + 2 NADH + 3 H(+) [RHEA:20641]
